MapMan bin: Protein biosynthesis > ribosome biogenesis > small ribosomal subunit (SSU) > SSU processome > pre-40S ribosomal subunit nuclear assembly > assembly factor (SWA3/RH36)
Species: Davidia involucrata
Database: MapMan bin assignment (PLAZA 5.0)
Identifier: 17.1.3.2.1.14
Parent bin: Protein biosynthesis > ribosome biogenesis > small ribosomal subunit (SSU) > SSU processome > pre-40S ribosomal subunit nuclear assembly

Genes assigned to this bin (1):
- Dinv42475
